A KEGG organism pathway
Organism: Stereum hirsutum (Eukaryotes > Fungi > Basidiomycetes > Agaricomycetes)
Derived from the reference map by orthology, which does not show that the pathway is active here.

Interactions and regulation (reference wiring, genes placed by orthology)
  Key: -> activation, -| inhibition, => induced expression, =| repressed expression, --- binding, -+- dissociation, ..> indirect effect, -/- lost interaction, ... state change.
  STEHIDRAFT_172302 [DRS2] --- STEHIDRAFT_103099 [TMEM30]
  STEHIDRAFT_172302 [DRS2] ... Phosphatidylserine
  STEHIDRAFT_151703 [RAB5B] --- STEHIDRAFT_109263 [VPS3] group (STEHIDRAFT_109263 [VPS3], STEHIDRAFT_93994 [VPS3], STEHIDRAFT_64140 [VPS8], STEHIDRAFT_128534 [VPS11], STEHIDRAFT_145817 [VPS16], STEHIDRAFT_71706 [VPS18], STEHIDRAFT_101944 [VPS33A])
  STEHIDRAFT_137212 [DUSP2S] -| STEHIDRAFT_109026 [ERK]/STEHIDRAFT_136444 [ERK]/STEHIDRAFT_75559 [ERK]
  STEHIDRAFT_109026 [ERK]/STEHIDRAFT_136444 [ERK]/STEHIDRAFT_75559 [ERK] => STEHIDRAFT_93395 [ATP2A] (indirect effect)
  STEHIDRAFT_157575 [PQLC2]/STEHIDRAFT_166349 [PQLC2] ... L-Arginine
  STEHIDRAFT_128534 [VPS11] group (STEHIDRAFT_128534 [VPS11], STEHIDRAFT_145817 [VPS16], STEHIDRAFT_71706 [VPS18], STEHIDRAFT_101944 [VPS33A], STEHIDRAFT_137131 [VPS39], STEHIDRAFT_120214 [VPS41]) --- STEHIDRAFT_123821 [RAB7A]/STEHIDRAFT_143343 [RAB7A]

Genes
  STEHIDRAFT_169861: hypothetical protein [K04718; EC 2.7.1.91]
  STEHIDRAFT_109026: Pkinase-domain-containing protein [K04371; EC 2.7.11.24]
  STEHIDRAFT_136444: CMGC/MAPK protein kinase [K04371; EC 2.7.11.24]
  STEHIDRAFT_75559: mitogen-activated protein kinase [K04371; EC 2.7.11.24]
  STEHIDRAFT_93395: Ca-transporting ATPase [K05853; EC 7.2.2.10]
  STEHIDRAFT_148843: kinase-like protein [K04441; EC 2.7.11.24]
  STEHIDRAFT_137212: hypothetical protein [K04459; EC 3.1.3.16, 3.1.3.48]
  STEHIDRAFT_172302: calcium transporting ATPase [K14802; EC 7.6.2.1]
  STEHIDRAFT_103099: transcription regulator [K26935]
  STEHIDRAFT_56923: hypothetical protein [K12366]
  STEHIDRAFT_151703: GTP-binding protein RAB5 [K07888]
  STEHIDRAFT_109263: hypothetical protein [K20177]
  STEHIDRAFT_93994: hypothetical protein [K20177]
  STEHIDRAFT_64140: hypothetical protein [K20178]
  STEHIDRAFT_128534: hypothetical protein [K20179]
  STEHIDRAFT_145817: vacuolar assembling/sorting protein VPS16 [K20180]
  STEHIDRAFT_71706: hypothetical protein [K20181]
  STEHIDRAFT_101944: Sec1-like protein [K20182]
  STEHIDRAFT_137131: hypothetical protein [K20183]
  STEHIDRAFT_120214: vacuolar assembling protein VPS41 [K20184]
  STEHIDRAFT_123821: hypothetical protein [K07897; EC 3.6.5.2]
  STEHIDRAFT_143343: ras-domain-containing protein [K07897; EC 3.6.5.2]
  STEHIDRAFT_157575: PQ-loop-domain-containing protein [K23678]
  STEHIDRAFT_166349: hypothetical protein [K23678]
  STEHIDRAFT_145036: arginase [K01476; EC 3.5.3.1]
  STEHIDRAFT_48930: ornithine decarboxylase [K01581; EC 4.1.1.17]
  STEHIDRAFT_63281: ubiquinol-cytochrome c reductase iron-sulfur subunit [K00411; EC 7.1.1.8]
  STEHIDRAFT_104818: triacylglycerol lipase [K01052; EC 3.1.1.13]

The pathway described above: Efferocytosis - Stereum hirsutum
KEGG pathway shs04148
Class: Cellular Processes > Transport and catabolism
